A KEGG organism pathway
Organism: Amycolatopsis roodepoortensis (Prokaryotes > Bacteria > Actinomycetota > Amycolatopsis)
Projected from a reference pathway through KEGG orthologs, so not all of it need apply to this organism.

Reaction sequence 1:
Step 1: beta-D-Glucose 6-phosphate => D-Glucono-1,5-lactone 6-phosphate. beta-D-Glucose 6-phosphate + NADP+ <=> D-Glucono-1,5-lactone 6-phosphate + NADPH + H+ (R02736, EC 1.1.1.363, 1.1.1.49). Catalysed by glucose-6-phosphate 1-dehydrogenase: zwf (NQK81_08115). Alternatively: beta-D-Glucose 6-phosphate + NAD+ <=> D-Glucono-1,5-lactone 6-phosphate + NADH + H+ (R10907, EC 1.1.1.363). Catalysed by glucose-6-phosphate 1-dehydrogenase: zwf.
Step 2: D-Glucono-1,5-lactone 6-phosphate => 6-Phospho-D-gluconate. D-Glucono-1,5-lactone 6-phosphate + H2O <=> 6-Phospho-D-gluconate (R02035, EC 3.1.1.31). Catalysed by 6-phosphogluconolactonase: pgl (NQK81_08125); 6-phosphogluconolactonase: NQK81_04265, NQK81_41445.
Step 3: 6-Phospho-D-gluconate => D-Ribulose 5-phosphate. 6-Phospho-D-gluconate + NADP+ <=> D-Ribulose 5-phosphate + CO2 + NADPH + H+ (R01528, EC 1.1.1.44). Catalysed by 6-phosphogluconate dehydrogenase: gndA (NQK81_20775), gnd (NQK81_25640). Alternatively: 6-Phospho-D-gluconate + NAD+ <=> D-Ribulose 5-phosphate + CO2 + NADH + H+ (R10221, EC 1.1.1.343). Catalysed by 6-phosphogluconate dehydrogenase: gndA, gnd.
Step 4: D-Ribulose 5-phosphate <=> D-Xylulose 5-phosphate (R01529, EC 5.1.3.1). Catalysed by ribulose-phosphate 3-epimerase: rpe (NQK81_08315).
Step 5: From the product of step 3: D-Ribulose 5-phosphate <=> D-Ribose 5-phosphate. D-Ribose 5-phosphate <=> D-Ribulose 5-phosphate (R01056, EC 5.3.1.6). Catalysed by ribose 5-phosphate isomerase B: NQK81_13035, NQK81_22465, NQK81_33745.
Step 6: D-Ribose 5-phosphate + D-Xylulose 5-phosphate <=> Sedoheptulose 7-phosphate + D-Glyceraldehyde 3-phosphate. Sedoheptulose 7-phosphate + D-Glyceraldehyde 3-phosphate <=> D-Ribose 5-phosphate + D-Xylulose 5-phosphate (R01641, EC 2.2.1.1). Catalysed by transketolase: tkt (NQK81_08100), NQK81_38420.
Step 7: Sedoheptulose 7-phosphate + D-Glyceraldehyde 3-phosphate <=> D-Erythrose 4-phosphate + D-Fructose 6-phosphate (R08575, EC 2.2.1.2). Catalysed by transaldolase: tal (NQK81_08105).
Step 8: D-Erythrose 4-phosphate + D-Xylulose 5-phosphate <=> D-Fructose 6-phosphate + D-Glyceraldehyde 3-phosphate. D-Fructose 6-phosphate + D-Glyceraldehyde 3-phosphate <=> D-Erythrose 4-phosphate + D-Xylulose 5-phosphate (R01067, EC 2.2.1.1). Catalysed by transketolase: tkt, NQK81_38420.
Step 9: D-Fructose 6-phosphate <=> alpha-D-Glucose 6-phosphate. alpha-D-Glucose 6-phosphate <=> D-Fructose 6-phosphate (R13199, EC 5.3.1.9). Catalysed by glucose-6-phosphate isomerase: NQK81_08110.
Step 10: alpha-D-Glucose 6-phosphate <=> beta-D-Glucose 6-phosphate (R02739, EC 5.3.1.9). Catalysed by glucose-6-phosphate isomerase: NQK81_08110.

Reaction sequence 2:
Step 1: beta-D-Glucose 6-phosphate => D-Glucono-1,5-lactone 6-phosphate. Reaction R02736 (zwf), as in step 1 of reaction sequence 1.
Step 2: D-Glucono-1,5-lactone 6-phosphate => 6-Phospho-D-gluconate. Reaction R02035 (pgl, NQK81_04265, NQK81_41445), as in step 2 of reaction sequence 1.
Step 3: 6-Phospho-D-gluconate => 2-Dehydro-3-deoxy-6-phospho-D-gluconate. 6-Phospho-D-gluconate <=> 2-Dehydro-3-deoxy-6-phospho-D-gluconate + H2O (R02036, EC 4.2.1.12). Catalysed by phosphogluconate dehydratase: edd (NQK81_10665).
Step 4: 2-Dehydro-3-deoxy-6-phospho-D-gluconate <=> D-Glyceraldehyde 3-phosphate + Pyruvate (R05605, EC 4.1.2.14). Catalysed by 2-dehydro-3-deoxyphosphogluconate aldolase / (4S)-4-hydroxy-2-oxoglutarate aldolase: eda (NQK81_10670), NQK81_33315.

Reaction sequence 3 (genes listed for only part of it):
Step 1: D-Ribulose 5-phosphate + Formaldehyde <=> D-arabino-Hex-3-ulose 6-phosphate. Reaction R05338. No gene is listed for this step.
Step 2: D-arabino-Hex-3-ulose 6-phosphate <=> D-Fructose 6-phosphate. Reaction R05339. No gene is listed for this step.
Step 3: D-Fructose 6-phosphate => D-Fructose 1,6-bisphosphate. ATP + D-Fructose 6-phosphate <=> ADP + D-Fructose 1,6-bisphosphate (R00756, EC 2.7.1.11). Catalysed by ATP-dependent phosphofructokinase / diphosphate-dependent phosphofructokinase: NQK81_10225.
Step 4: D-Fructose 1,6-bisphosphate <=> D-Glyceraldehyde 3-phosphate. D-Fructose 1,6-bisphosphate <=> Glycerone phosphate + D-Glyceraldehyde 3-phosphate (R01068, EC 4.1.2.13). Catalysed by fructose-bisphosphate aldolase, class II: fbaA (NQK81_24280), NQK81_40890.

Further reactions:
- D-Ribose 5-phosphate <=> 5-Phospho-alpha-D-ribose 1-diphosphate. ATP + D-Ribose 5-phosphate <=> AMP + 5-Phospho-alpha-D-ribose 1-diphosphate (R01049, EC 2.7.6.1). Catalysed by ribose-phosphate pyrophosphokinase: NQK81_26020, NQK81_31010.
- 2-Dehydro-3-deoxy-D-gluconate => 2-Dehydro-3-deoxy-6-phospho-D-gluconate. ATP + 2-Dehydro-3-deoxy-D-gluconate <=> ADP + 2-Dehydro-3-deoxy-6-phospho-D-gluconate (R01541, EC 2.7.1.45). Catalysed by 2-dehydro-3-deoxygluconokinase: NQK81_41465.
- D-Fructose 6-phosphate <=> D-Fructose 1,6-bisphosphate. Diphosphate + D-Fructose 6-phosphate <=> Orthophosphate + D-Fructose 1,6-bisphosphate (R00764, EC 2.7.1.90). Catalysed by ATP-dependent phosphofructokinase / diphosphate-dependent phosphofructokinase: NQK81_10225.
- D-Fructose 1,6-bisphosphate => D-Fructose 6-phosphate. D-Fructose 1,6-bisphosphate + H2O <=> D-Fructose 6-phosphate + Orthophosphate (R00762, EC 3.1.3.11). Catalysed by fructose-1,6-bisphosphatase II: glpX (NQK81_31615).
- alpha-D-Glucose 6-phosphate <=> beta-D-Fructose 6-phosphate (R02740, EC 5.3.1.9). Catalysed by glucose-6-phosphate isomerase: NQK81_08110.
- D-Gluconic acid => 6-Phospho-D-gluconate. ATP + D-Gluconic acid <=> ADP + 6-Phospho-D-gluconate (R01737, EC 2.7.1.12). Catalysed by gluconokinase: NQK81_17100.
- D-Glucono-1,5-lactone => D-Gluconic acid. D-Glucono-1,5-lactone + H2O <=> D-Gluconic acid (R01519, EC 3.1.1.17). Catalysed by gluconolactonase: NQK81_38340.
- D-Ribose <=> D-Ribose 5-phosphate. ATP + D-Ribose <=> ADP + D-Ribose 5-phosphate (R01051, EC 2.7.1.15). Catalysed by ribokinase: NQK81_06165, NQK81_25400.
- 2-Deoxy-D-ribose 5-phosphate <=> D-Glyceraldehyde 3-phosphate. 2-Deoxy-D-ribose 5-phosphate <=> D-Glyceraldehyde 3-phosphate + Acetaldehyde (R01066, EC 4.1.2.4). Catalysed by deoxyribose-phosphate aldolase: deoC (NQK81_18470).
- Deoxyribose <=> 2-Deoxy-D-ribose 5-phosphate. 2-Deoxy-D-ribose 5-phosphate + ADP <=> Deoxyribose + ATP (R02750, EC 2.7.1.15). Catalysed by ribokinase: NQK81_06165, NQK81_25400.

Compounds on the reference map, across all species:
Pyruvate; D-Glucose; D-Fructose 6-phosphate; D-Ribose 5-phosphate; D-Glyceraldehyde 3-phosphate; 5-Phospho-alpha-D-ribose 1-diphosphate; D-Ribose; 3-Phospho-D-glycerate; D-Glucono-1,5-lactone; D-Ribulose 5-phosphate; 2-Dehydro-3-deoxy-D-gluconate; beta-D-Glucose; D-Xylulose 5-phosphate; D-Gluconic acid; D-Glycerate; D-Erythrose 4-phosphate; 6-Phospho-D-gluconate; D-Fructose 1,6-bisphosphate; D-Glyceraldehyde; alpha-D-Ribose 1-phosphate; 2-Phospho-D-glycerate; alpha-D-Glucose 6-phosphate; 2-Deoxy-D-ribose 1-phosphate; 2-Deoxy-D-ribose 5-phosphate; D-Ribose 1,5-bisphosphate; beta-D-Glucose 6-phosphate; D-Ribulose 1,5-bisphosphate; 6-Phospho-2-dehydro-D-gluconate; D-Glucono-1,5-lactone 6-phosphate; Deoxyribose; Sedoheptulose; 2-Amino-2-deoxy-D-gluconate; 2-Dehydro-3-deoxy-6-phospho-D-gluconate; Sedoheptulose 7-phosphate; D-arabino-Hex-3-ulose 6-phosphate; 2-Keto-D-gluconic acid; D-Glucosaminate-6-phosphate

Name of this pathway: Pentose phosphate pathway - Amycolatopsis roodepoortensis
KEGG pathway aroo00030
Class: Metabolism > Carbohydrate metabolism

The pentose phosphate pathway is a process of glucose turnover that produces NADPH as reducing equivalents and pentoses as essential parts of nucleotides. There are two different phases in the pathway. One is irreversible oxidative phase in which glucose-6P is converted to ribulose-5P by oxidative decarboxylation, and NADPH is generated. The other is reversible non-oxidative phase in which phosphorylated sugars are interconverted to generate xylulose-5P, ribulose-5P, and ribose-5P. Phosphoribosyl pyrophosphate (PRPP) formed from ribose-5P is an activated compound used in the biosynthesis of histidine and purine/pyrimidine nucleotides. This pathway map also shows the Entner-Doudoroff pathway where 6-P-gluconate is dehydrated and then cleaved into pyruvate and glyceraldehyde-3P.

Modules complete in this genome:
- Pentose phosphate pathway (Pentose phosphate cycle) (M00004)
- PRPP biosynthesis, ribose-5P => PRPP (M00005)
- Pentose phosphate pathway, oxidative phase, glucose-6P => ribulose-5P (M00006)
- Pentose phosphate pathway, non-oxidative phase, fructose-6P => ribose-5P (M00007)
- Entner-Doudoroff pathway, glucose-6P => glyceraldehyde-3P + pyruvate (M00008)

Related pathways:
- Glycolysis / Gluconeogenesis; Pentose and glucuronate interconversions; Galactose metabolism; Purine metabolism; Pyrimidine metabolism; Histidine metabolism; Glyoxylate and dicarboxylate metabolism; Vitamin B6 metabolism
